A KEGG organism pathway
Organism: Providencia sp. TYF-12 (Prokaryotes > Bacteria > Enterobacteria > Providencia)
Genes are placed on KEGG's reference pathway by orthology. The organism may not use every step.
Only part of this genome's gene assignments is listed here.

[Reaction sequence 1 (genes listed for only part of it)]
1) L-Threonine => 2-Oxobutanoate. L-Threonine <=> 2-Oxobutanoate + Ammonia (R00996, EC 4.3.1.19). Catalysed by threonine dehydratase: ilvA (ABE954_20740).
2) 2-Oxobutanoate => (S)-2-Aceto-2-hydroxybutanoate. Pyruvate + 2-Oxobutanoate <=> (S)-2-Aceto-2-hydroxybutanoate + CO2 (R08648, EC 2.2.1.6). Catalysed by acetolactate synthase I/III small subunit: ilvN (ABE954_02770), ilvN (ABE954_06890); acetolactate synthase II small subunit: ilvM (ABE954_20755).
3) (S)-2-Aceto-2-hydroxybutanoate <=> (R)-3-Hydroxy-3-methyl-2-oxopentanoate (R05069, EC 1.1.1.86). Catalysed by ketol-acid reductoisomerase: ilvC (ABE954_20730).
4) (R)-3-Hydroxy-3-methyl-2-oxopentanoate <=> (R)-2,3-Dihydroxy-3-methylpentanoate. (R)-2,3-Dihydroxy-3-methylpentanoate + NADP+ <=> (R)-3-Hydroxy-3-methyl-2-oxopentanoate + NADPH + H+ (R05068, EC 1.1.1.86). Catalysed by ketol-acid reductoisomerase: ilvC.
5) (R)-2,3-Dihydroxy-3-methylpentanoate => (S)-3-Methyl-2-oxopentanoic acid. Reaction R05070.
6) (S)-3-Methyl-2-oxopentanoic acid => L-Isoleucine. Reaction R02199.

[Reaction sequence 2]
1) 3-Methyl-2-oxobutanoic acid + Acetyl-CoA => alpha-Isopropylmalate. alpha-Isopropylmalate + CoA <=> Acetyl-CoA + 3-Methyl-2-oxobutanoic acid + H2O (R01213, EC 2.3.3.13). Catalysed by 2-isopropylmalate synthase: leuA (ABE954_06870).
2) alpha-Isopropylmalate <=> (2R,3S)-3-Isopropylmalate. alpha-Isopropylmalate <=> 2-Isopropylmaleate + H2O (R03968, EC 4.2.1.33). Catalysed by 3-isopropylmalate/(R)-2-methylmalate dehydratase small subunit: leuD (ABE954_06855). Then: (2R,3S)-3-Isopropylmalate <=> 2-Isopropylmaleate + H2O (R04001, EC 4.2.1.33). Catalysed by 3-isopropylmalate/(R)-2-methylmalate dehydratase small subunit: leuD.
3) (2R,3S)-3-Isopropylmalate => 4-Methyl-2-oxopentanoate. (2R,3S)-3-Isopropylmalate + NAD+ <=> (2S)-2-Isopropyl-3-oxosuccinate + NADH + H+ (R04426, EC 1.1.1.85). Catalysed by 3-isopropylmalate dehydrogenase: leuB (ABE954_06865). Then: 4-Methyl-2-oxopentanoate + CO2 <=> (2S)-2-Isopropyl-3-oxosuccinate (R01652). Non-enzymatic.

[Further reactions]
  Pyruvate => (S)-2-Acetolactate. (S)-2-Acetolactate + CO2 <=> 2 Pyruvate (R00226, EC 2.2.1.6). Catalysed by acetolactate synthase I/III small subunit: ilvN; acetolactate synthase II small subunit: ilvM.
  (S)-2-Acetolactate <=> 3-Hydroxy-3-methyl-2-oxobutanoic acid (R05071, EC 1.1.1.86). Catalysed by ketol-acid reductoisomerase: ilvC.
  3-Hydroxy-3-methyl-2-oxobutanoic acid <=> (R)-2,3-Dihydroxy-3-methylbutanoate. (R)-2,3-Dihydroxy-3-methylbutanoate + NADP+ <=> 3-Hydroxy-3-methyl-2-oxobutanoic acid + NADPH + H+ (R04440, EC 1.1.1.86). Catalysed by ketol-acid reductoisomerase: ilvC.
  (R)-2-Methylmalate => 2-Methylmaleate. (R)-2-Methylmalate <=> 2-Methylmaleate + H2O (R03896, EC 4.2.1.35). Catalysed by 3-isopropylmalate/(R)-2-methylmalate dehydratase small subunit: leuD.
  2-Methylmaleate => D-erythro-3-Methylmalate. 2-Methylmaleate + H2O <=> D-erythro-3-Methylmalate (R03898, EC 4.2.1.35). Catalysed by 3-isopropylmalate/(R)-2-methylmalate dehydratase small subunit: leuD.
  D-erythro-3-Methylmalate => 2-Oxobutanoate. 2-Oxobutanoate + CO2 + NADH + H+ <=> D-erythro-3-Methylmalate + NAD+ (R00994, EC 1.1.1.85). Catalysed by 3-isopropylmalate dehydrogenase: leuB.
  3-Methyl-2-oxobutanoic acid <=> L-Valine. L-Valine + Pyruvate <=> 3-Methyl-2-oxobutanoic acid + L-Alanine (R01215, EC 2.6.1.66). Catalysed by alanine-synthesizing transaminase: ABE954_08795.

Name of this pathway: Valine, leucine and isoleucine biosynthesis - Providencia sp. TYF-12
KEGG pathway prov00290
Class: Metabolism > Amino acid metabolism

[Modules complete in this genome]
  Isoleucine biosynthesis, threonine => 2-oxobutanoate => isoleucine (M00570)
  Leucine biosynthesis, 2-oxoisovalerate => 2-oxoisocaproate (M00432)
